# Spink1
Organism: Mus musculus (translated from human by orthology)
Identifier: P09036
Protein name: Serine protease inhibitor Kazal-type 1

Regulation collected from pathway and interaction resources:
- E2f4 (Transcription factor E2F4) regulates transcription of Spink1 [HTRIdb; PMID 17531812]